GDP-L-fucose biosynthesis via de novo pathway in Sinocyclocheilus rhinocerous

Class: Nucleotide-sugar biosynthesis. Proteins placed by automatic annotation (unreviewed entries).

Sub-pathway: GDP-L-fucose from GDP-alpha-D-mannose
Step 1 of 2: GDP-mannose 4,6-dehydratase (EC 4.2.1.47). Genes: LOC107711642 (A0A673K6I1), LOC107721371 (A0A673N7C6)
  GDP-alpha-D-mannose = GDP-4-dehydro-alpha-D-rhamnose + H2O [RHEA:23820]

Not placed at a step:
Other members. Genes: ENSSRHG00000020719.1 (A0A673II75), tsta3 (A0A673IT45), LOC107728120 (A0A673MI64), LOC107728118 (A0A673MI69)
